Organism: Salix purpurea
Source: PlantRegMap (part 3 of 4)
Method: promoter scan with the factor's binding motif, no further support

Genes with the motif in their promoter, continued:
SapurV1A.0799s0010, SapurV1A.0113s0290, SapurV1A.0466s0080, SapurV1A.0466s0090, SapurV1A.1617s0070, SapurV1A.0568s0030, SapurV1A.0655s0180, SapurV1A.0149s0540, SapurV1A.0010s1230, SapurV1A.0090s0700, SapurV1A.0253s0170, SapurV1A.0546s0010, SapurV1A.0162s0130, SapurV1A.0032s0660, SapurV1A.0036s0140, SapurV1A.0161s0110, SapurV1A.0168s0460, SapurV1A.0010s0250, SapurV1A.1466s0020, SapurV1A.0101s0430, SapurV1A.0084s0550, SapurV1A.0523s0050, SapurV1A.0294s0300, SapurV1A.0410s0180, SapurV1A.1616s0040,
SapurV1A.0197s0260, SapurV1A.5415s0010, SapurV1A.0137s0160, SapurV1A.0746s0060, SapurV1A.1057s0010, SapurV1A.0208s0340, SapurV1A.0004s0710, SapurV1A.0015s0290, SapurV1A.0032s0030, SapurV1A.0356s0120, SapurV1A.0430s0030, SapurV1A.1129s0070, SapurV1A.0465s0270, SapurV1A.0708s0200, SapurV1A.2090s0010, SapurV1A.0034s0590, SapurV1A.1136s0040, SapurV1A.1378s0020, SapurV1A.3735s0020, SapurV1A.0223s0190, SapurV1A.0010s0300, SapurV1A.0594s0010, SapurV1A.0135s0070, SapurV1A.0235s0190, SapurV1A.1126s0020,
SapurV1A.0419s0280, SapurV1A.0046s0240, SapurV1A.6879s0010, SapurV1A.0313s0030, SapurV1A.1496s0120, SapurV1A.0043s0380, SapurV1A.0239s0260, SapurV1A.0234s0090, SapurV1A.0228s0290, SapurV1A.0632s0010, SapurV1A.2278s0020, SapurV1A.2723s0030, SapurV1A.0474s0030, SapurV1A.1134s0140, SapurV1A.1481s0010, SapurV1A.0198s0150, SapurV1A.0107s0250, SapurV1A.5466s0010, SapurV1A.1313s0030, SapurV1A.0661s0150, SapurV1A.0679s0010, SapurV1A.0006s1450, SapurV1A.0243s0250, SapurV1A.0892s0080, SapurV1A.1446s0080,
SapurV1A.0459s0140, SapurV1A.0111s0180, SapurV1A.0015s0440, SapurV1A.2855s0020, SapurV1A.0463s0150, SapurV1A.0206s0120, SapurV1A.0153s0420, SapurV1A.0613s0050, SapurV1A.0915s0100, SapurV1A.0129s0210, SapurV1A.0233s0310, SapurV1A.1575s0050, SapurV1A.0668s0180, SapurV1A.0155s0360, SapurV1A.0062s0050, SapurV1A.0014s0680, SapurV1A.3958s0030, SapurV1A.0271s0350, SapurV1A.2512s0010, SapurV1A.0004s0650, SapurV1A.0797s0030, SapurV1A.0791s0120, SapurV1A.0468s0280, SapurV1A.2980s0020, SapurV1A.0769s0010,
SapurV1A.0014s0830, SapurV1A.1680s0030, SapurV1A.0171s0270, SapurV1A.0037s0330, SapurV1A.1146s0020, SapurV1A.0932s0110, SapurV1A.0013s0740, SapurV1A.0613s0170, SapurV1A.0035s0400, SapurV1A.0146s0210, SapurV1A.0063s0200, SapurV1A.0273s0250, SapurV1A.1369s0020, SapurV1A.0021s0310, SapurV1A.0088s0310, SapurV1A.2185s0010, SapurV1A.1110s0010, SapurV1A.1165s0110, SapurV1A.0092s0460, SapurV1A.1595s0040, SapurV1A.0648s0100, SapurV1A.0099s0300, SapurV1A.0420s0200, SapurV1A.0085s0010, SapurV1A.0010s0850,
SapurV1A.1560s0070, SapurV1A.0014s0790, SapurV1A.0432s0010, SapurV1A.0497s0050, SapurV1A.0004s0880, SapurV1A.1926s0050, SapurV1A.0799s0080, SapurV1A.0144s0140, SapurV1A.0364s0300, SapurV1A.0174s0120, SapurV1A.0022s0120, SapurV1A.0283s0130, SapurV1A.3919s0010, SapurV1A.0068s0010, SapurV1A.0015s0970, SapurV1A.1344s0050, SapurV1A.0333s0160, SapurV1A.1670s0040, SapurV1A.0803s0100, SapurV1A.0149s0180, SapurV1A.0411s0020, SapurV1A.0206s0050, SapurV1A.0267s0130, SapurV1A.1134s0030, SapurV1A.0652s0010,
SapurV1A.0856s0060, SapurV1A.0053s0200, SapurV1A.0488s0060, SapurV1A.0011s0270, SapurV1A.1132s0050, SapurV1A.6995s0010, SapurV1A.1354s0030, SapurV1A.2265s0010, SapurV1A.0330s0270, SapurV1A.0042s0280, SapurV1A.1170s0100, SapurV1A.0217s0030, SapurV1A.0102s0400, SapurV1A.0803s0080, SapurV1A.0401s0020, SapurV1A.0028s0740, SapurV1A.1123s0030, SapurV1A.0181s0160, SapurV1A.0308s0150, SapurV1A.0229s0220, SapurV1A.0035s0710, SapurV1A.0518s0120, SapurV1A.1182s0020, SapurV1A.1924s0010, SapurV1A.1083s0020,
SapurV1A.0167s0320, SapurV1A.0038s0370, SapurV1A.0052s0190, SapurV1A.0237s0360, SapurV1A.0477s0140, SapurV1A.1696s0020, SapurV1A.0923s0020, SapurV1A.0438s0060, SapurV1A.0845s0190, SapurV1A.0577s0020, SapurV1A.0699s0200, SapurV1A.1090s0010, SapurV1A.1540s0030, SapurV1A.0522s0100, SapurV1A.0122s0520, SapurV1A.0809s0080, SapurV1A.0547s0050, SapurV1A.0411s0200, SapurV1A.0220s0220, SapurV1A.0176s0470, SapurV1A.1822s0010, SapurV1A.0093s0220, SapurV1A.0057s0460, SapurV1A.0215s0210, SapurV1A.0003s0610,
SapurV1A.0359s0080, SapurV1A.0534s0230, SapurV1A.0933s0120, SapurV1A.0222s0400, SapurV1A.0681s0020, SapurV1A.0500s0070, SapurV1A.0604s0070, SapurV1A.0110s0460, SapurV1A.0162s0090, SapurV1A.0472s0080, SapurV1A.0001s1290, SapurV1A.0365s0160, SapurV1A.0070s0920, SapurV1A.1785s0020, SapurV1A.0014s1240, SapurV1A.0279s0250, SapurV1A.0180s0110, SapurV1A.1164s0030, SapurV1A.0020s0270, SapurV1A.0469s0100, SapurV1A.0920s0170, SapurV1A.5518s0010, SapurV1A.0659s0050, SapurV1A.0129s0460, SapurV1A.0795s0040,
SapurV1A.0351s0100, SapurV1A.0616s0110, SapurV1A.0481s0050, SapurV1A.0065s0100, SapurV1A.0215s0060, SapurV1A.0130s0010, SapurV1A.0167s0180, SapurV1A.0174s0320, SapurV1A.0068s0660, SapurV1A.0329s0090, SapurV1A.2008s0010, SapurV1A.1450s0080, SapurV1A.3294s0020, SapurV1A.1988s0030, SapurV1A.0077s0310, SapurV1A.0185s0270, SapurV1A.0208s0110, SapurV1A.0838s0120, SapurV1A.0498s0140, SapurV1A.0182s0020, SapurV1A.0272s0170, SapurV1A.0228s0370, SapurV1A.0218s0350, SapurV1A.0625s0050, SapurV1A.1288s0040,
SapurV1A.0061s0070, SapurV1A.0084s0630, SapurV1A.0005s0450, SapurV1A.0307s0190, SapurV1A.0001s0050, SapurV1A.1247s0040, SapurV1A.0080s0200, SapurV1A.0023s0090, SapurV1A.0260s0180, SapurV1A.2350s0020, SapurV1A.0145s0120, SapurV1A.1450s0040, SapurV1A.1810s0050, SapurV1A.0977s0110, SapurV1A.0016s0920, SapurV1A.1939s0020, SapurV1A.0019s0380, SapurV1A.0521s0010, SapurV1A.0511s0080, SapurV1A.4471s0010, SapurV1A.0279s0320, SapurV1A.0339s0140, SapurV1A.0698s0010, SapurV1A.0509s0020, SapurV1A.2357s0020,
SapurV1A.1387s0090, SapurV1A.0222s0190, SapurV1A.0037s0190, SapurV1A.0710s0080, SapurV1A.0004s1060, SapurV1A.1477s0050, SapurV1A.1416s0010, SapurV1A.0024s0750, SapurV1A.0285s0110, SapurV1A.0037s0390, SapurV1A.0049s0360, SapurV1A.0151s0140, SapurV1A.0145s0200, SapurV1A.0360s0240, SapurV1A.0971s0180, SapurV1A.0407s0200, SapurV1A.0171s0140, SapurV1A.0105s0260, SapurV1A.0001s1870, SapurV1A.0076s0490, SapurV1A.0804s0030, SapurV1A.0270s0140, SapurV1A.0084s0040, SapurV1A.6112s0010, SapurV1A.0049s0320,
SapurV1A.4238s0010, SapurV1A.1453s0030, SapurV1A.2641s0010, SapurV1A.0184s0030, SapurV1A.0162s0390, SapurV1A.0080s0320, SapurV1A.0264s0340, SapurV1A.4013s0010, SapurV1A.1499s0050, SapurV1A.2278s0010, SapurV1A.1368s0030, SapurV1A.1378s0010, SapurV1A.0411s0280, SapurV1A.0222s0260, SapurV1A.0785s0080, SapurV1A.0005s1310, SapurV1A.1249s0140, SapurV1A.2369s0020, SapurV1A.0302s0330, SapurV1A.0312s0220, SapurV1A.1238s0070, SapurV1A.1209s0030, SapurV1A.0174s0160, SapurV1A.0038s0130, SapurV1A.0406s0170,
SapurV1A.0054s0650, SapurV1A.0051s0320, SapurV1A.0340s0120, SapurV1A.0419s0320, SapurV1A.0372s0180, SapurV1A.3386s0010, SapurV1A.0045s0510, SapurV1A.0153s0120, SapurV1A.1388s0100, SapurV1A.3238s0020, SapurV1A.0420s0220, SapurV1A.0893s0060, SapurV1A.0559s0170, SapurV1A.3909s0020, SapurV1A.1535s0050, SapurV1A.0395s0100, SapurV1A.0707s0060, SapurV1A.0085s0460, SapurV1A.1531s0050, SapurV1A.7440s0010, SapurV1A.0655s0130, SapurV1A.0241s0200, SapurV1A.3057s0010, SapurV1A.0093s0130, SapurV1A.0004s0330,
SapurV1A.0133s0450, SapurV1A.0039s0420, SapurV1A.0696s0070, SapurV1A.1047s0010, SapurV1A.0036s0420, SapurV1A.0453s0080, SapurV1A.0508s0140, SapurV1A.0415s0190, SapurV1A.0015s0370, SapurV1A.0253s0020, SapurV1A.0005s0980, SapurV1A.0028s0330, SapurV1A.0019s0970, SapurV1A.0024s0090, SapurV1A.0885s0090, SapurV1A.0118s0070, SapurV1A.0844s0040, SapurV1A.0189s0260, SapurV1A.0293s0080, SapurV1A.0322s0160, SapurV1A.0338s0230, SapurV1A.0072s0360, SapurV1A.3804s0020, SapurV1A.0708s0140, SapurV1A.0852s0060,
SapurV1A.1144s0120, SapurV1A.0979s0070, SapurV1A.1060s0070, SapurV1A.0432s0240, SapurV1A.0021s0810, SapurV1A.2066s0020, SapurV1A.0243s0160, SapurV1A.0478s0080, SapurV1A.1569s0020, SapurV1A.3209s0030, SapurV1A.0456s0090, SapurV1A.0894s0040, SapurV1A.0043s0890, SapurV1A.0691s0140, SapurV1A.1238s0060, SapurV1A.0669s0100, SapurV1A.0155s0330, SapurV1A.0226s0070, SapurV1A.0224s0010, SapurV1A.2542s0010, SapurV1A.0016s0800, SapurV1A.0602s0170, SapurV1A.0367s0110, SapurV1A.3353s0010, SapurV1A.0558s0130,
SapurV1A.0029s0570, SapurV1A.0659s0130, SapurV1A.0061s0720, SapurV1A.5541s0010, SapurV1A.0341s0140, SapurV1A.1318s0070, SapurV1A.0017s0370, SapurV1A.0067s0320, SapurV1A.1314s0030, SapurV1A.0093s0090, SapurV1A.0249s0080, SapurV1A.0806s0010, SapurV1A.0248s0260, SapurV1A.0176s0520, SapurV1A.0661s0140, SapurV1A.0004s0550, SapurV1A.0394s0070, SapurV1A.0557s0050, SapurV1A.0312s0200, SapurV1A.0744s0100, SapurV1A.1835s0070, SapurV1A.1139s0050, SapurV1A.2009s0040, SapurV1A.0820s0060, SapurV1A.0277s0070,
SapurV1A.1459s0060, SapurV1A.0139s0050, SapurV1A.0732s0100, SapurV1A.0065s0180, SapurV1A.0558s0060, SapurV1A.1300s0070, SapurV1A.0107s0410, SapurV1A.1188s0120, SapurV1A.0037s0320, SapurV1A.1704s0040, SapurV1A.0387s0180, SapurV1A.1349s0090, SapurV1A.0670s0190, SapurV1A.2215s0020, SapurV1A.0200s0020, SapurV1A.0048s0200, SapurV1A.0344s0330, SapurV1A.5905s0010, SapurV1A.1370s0080, SapurV1A.0363s0200, SapurV1A.2891s0020, SapurV1A.0517s0230, SapurV1A.0190s0320, SapurV1A.0229s0070, SapurV1A.1023s0130,
SapurV1A.0043s0720, SapurV1A.0012s0660, SapurV1A.0586s0080, SapurV1A.0001s0880, SapurV1A.0021s0540, SapurV1A.0379s0410, SapurV1A.0006s1390, SapurV1A.0042s0590, SapurV1A.0549s0190, SapurV1A.1082s0040, SapurV1A.0717s0060, SapurV1A.1442s0020, SapurV1A.0250s0240, SapurV1A.0045s0200, SapurV1A.0122s0170, SapurV1A.0582s0060, SapurV1A.0707s0160, SapurV1A.0816s0010, SapurV1A.0297s0110, SapurV1A.0432s0230, SapurV1A.1340s0020, SapurV1A.3217s0010, SapurV1A.0114s0210, SapurV1A.0384s0220, SapurV1A.0021s0460,
SapurV1A.0493s0080, SapurV1A.0068s0680, SapurV1A.0818s0020, SapurV1A.0320s0110, SapurV1A.0094s0580, SapurV1A.1899s0010, SapurV1A.0100s0190, SapurV1A.0060s0370, SapurV1A.0093s0060, SapurV1A.0027s0610, SapurV1A.0503s0060, SapurV1A.0427s0120, SapurV1A.0010s0160, SapurV1A.0693s0030, SapurV1A.0478s0130, SapurV1A.0096s0160, SapurV1A.0157s0180, SapurV1A.3076s0010, SapurV1A.0617s0020, SapurV1A.0918s0140, SapurV1A.0707s0010, SapurV1A.4651s0010, SapurV1A.1621s0020, SapurV1A.6407s0010, SapurV1A.0281s0070,
SapurV1A.0252s0150, SapurV1A.0237s0320, SapurV1A.0429s0340, SapurV1A.8660s0010, SapurV1A.1300s0060, SapurV1A.1220s0070, SapurV1A.0394s0290, SapurV1A.0375s0080, SapurV1A.0379s0350, SapurV1A.2421s0050, SapurV1A.1249s0040, SapurV1A.0332s0090, SapurV1A.0466s0150, SapurV1A.0694s0040, SapurV1A.1328s0020, SapurV1A.0005s1420, SapurV1A.0327s0020, SapurV1A.1384s0020, SapurV1A.1544s0050, SapurV1A.0108s0150, SapurV1A.0375s0270, SapurV1A.0287s0100, SapurV1A.0076s0010, SapurV1A.0268s0060, SapurV1A.0014s1030,
SapurV1A.0132s0180, SapurV1A.0195s0350, SapurV1A.2294s0020, SapurV1A.0160s0040, SapurV1A.0183s0310, SapurV1A.1200s0030, SapurV1A.0231s0350, SapurV1A.0620s0100, SapurV1A.0062s0370, SapurV1A.0338s0280, SapurV1A.2224s0010, SapurV1A.0070s0160, SapurV1A.0699s0090, SapurV1A.1260s0040, SapurV1A.0206s0310, SapurV1A.0688s0090, SapurV1A.0832s0210, SapurV1A.0168s0240, SapurV1A.0520s0110, SapurV1A.0338s0210, SapurV1A.0508s0220, SapurV1A.0834s0050, SapurV1A.0420s0280, SapurV1A.0248s0300, SapurV1A.0125s0280,
SapurV1A.1055s0150, SapurV1A.0036s0720, SapurV1A.2033s0040, SapurV1A.0022s0010, SapurV1A.0261s0220, SapurV1A.0019s0040, SapurV1A.1160s0110, SapurV1A.0230s0050, SapurV1A.0373s0080, SapurV1A.1627s0010, SapurV1A.0070s0320, SapurV1A.0858s0010, SapurV1A.0305s0150, SapurV1A.1063s0020, SapurV1A.1928s0010, SapurV1A.0374s0340, SapurV1A.1178s0060, SapurV1A.0648s0120, SapurV1A.0215s0050, SapurV1A.0002s1030, SapurV1A.0162s0030, SapurV1A.0289s0030, SapurV1A.0452s0230, SapurV1A.0127s0140, SapurV1A.0061s0640,
SapurV1A.0452s0090, SapurV1A.0187s0050, SapurV1A.3347s0010, SapurV1A.1225s0120, SapurV1A.2147s0010, SapurV1A.0153s0410, SapurV1A.0750s0020, SapurV1A.0761s0080, SapurV1A.0010s1020, SapurV1A.0065s0410, SapurV1A.1412s0060, SapurV1A.0025s0690, SapurV1A.0220s0160, SapurV1A.3627s0010, SapurV1A.3126s0020, SapurV1A.1082s0070, SapurV1A.0387s0110, SapurV1A.0790s0130, SapurV1A.1427s0040, SapurV1A.0203s0170, SapurV1A.0618s0170, SapurV1A.0277s0300, SapurV1A.0014s0620, SapurV1A.3384s0020, SapurV1A.0136s0440,
SapurV1A.1176s0170, SapurV1A.0631s0090, SapurV1A.0662s0040, SapurV1A.0155s0240, SapurV1A.0059s0640, SapurV1A.1136s0030, SapurV1A.0667s0150, SapurV1A.0558s0040, SapurV1A.0370s0160, SapurV1A.0258s0250, SapurV1A.0062s0140, SapurV1A.0650s0040, SapurV1A.1039s0020, SapurV1A.0377s0100, SapurV1A.0047s0570, SapurV1A.0398s0050, SapurV1A.0190s0050, SapurV1A.0035s0170, SapurV1A.0464s0140, SapurV1A.0118s0310, SapurV1A.1029s0080, SapurV1A.0097s0070, SapurV1A.1009s0060, SapurV1A.0278s0010, SapurV1A.0142s0320,
SapurV1A.1285s0070, SapurV1A.0421s0130, SapurV1A.0120s0240, SapurV1A.0166s0500, SapurV1A.0595s0030, SapurV1A.0810s0100, SapurV1A.0699s0190, SapurV1A.0306s0120, SapurV1A.0326s0080, SapurV1A.0411s0250, SapurV1A.0401s0210, SapurV1A.2622s0020, SapurV1A.0293s0160, SapurV1A.0053s0480, SapurV1A.0637s0160, SapurV1A.0020s0420, SapurV1A.0961s0010, SapurV1A.1738s0030, SapurV1A.3173s0020, SapurV1A.1916s0020, SapurV1A.1060s0020, SapurV1A.0298s0300, SapurV1A.0149s0360, SapurV1A.0224s0150, SapurV1A.0626s0140,
SapurV1A.0398s0210, SapurV1A.1258s0060, SapurV1A.0010s1200, SapurV1A.0360s0170, SapurV1A.0075s0100, SapurV1A.0651s0090, SapurV1A.0719s0070, SapurV1A.0142s0340, SapurV1A.0088s0350, SapurV1A.1214s0040, SapurV1A.0015s0160, SapurV1A.1541s0010, SapurV1A.0025s0840, SapurV1A.0252s0140, SapurV1A.0136s0230, SapurV1A.0268s0030, SapurV1A.0738s0010, SapurV1A.1585s0040, SapurV1A.0204s0130, SapurV1A.0429s0210, SapurV1A.6159s0010, SapurV1A.0083s0210, SapurV1A.0067s0330, SapurV1A.0233s0030, SapurV1A.0102s0410,
SapurV1A.0953s0050, SapurV1A.0070s0370, SapurV1A.0234s0110, SapurV1A.0294s0270, SapurV1A.0242s0080, SapurV1A.0078s0470, SapurV1A.0345s0090, SapurV1A.0183s0130, SapurV1A.0555s0060, SapurV1A.0296s0200, SapurV1A.0098s0470, SapurV1A.0012s0360, SapurV1A.0909s0100, SapurV1A.0614s0080, SapurV1A.1036s0040, SapurV1A.0041s0200, SapurV1A.0367s0380, SapurV1A.0021s0670, SapurV1A.0516s0110, SapurV1A.1463s0040, SapurV1A.0268s0170, SapurV1A.0749s0010, SapurV1A.0019s0360, SapurV1A.0868s0060, SapurV1A.1355s0160,
SapurV1A.1182s0010, SapurV1A.0001s2350, SapurV1A.0218s0450, SapurV1A.0633s0110, SapurV1A.0122s0220, SapurV1A.0062s0340, SapurV1A.0544s0100, SapurV1A.0051s0400, SapurV1A.0095s0410, SapurV1A.0102s0070, SapurV1A.0091s0200, SapurV1A.0224s0090, SapurV1A.2539s0010, SapurV1A.1794s0030, SapurV1A.0578s0130, SapurV1A.5233s0010, SapurV1A.0298s0240, SapurV1A.3824s0020, SapurV1A.0344s0350, SapurV1A.0901s0020, SapurV1A.0048s0480, SapurV1A.0277s0020, SapurV1A.0290s0090, SapurV1A.0367s0360, SapurV1A.0086s0190,
SapurV1A.0352s0160, SapurV1A.1125s0010, SapurV1A.0803s0140, SapurV1A.0008s0060, SapurV1A.0079s0470, SapurV1A.1701s0030, SapurV1A.0168s0420, SapurV1A.0096s0460, SapurV1A.0291s0020, SapurV1A.0875s0040, SapurV1A.0955s0030, SapurV1A.0123s0070, SapurV1A.0139s0200, SapurV1A.0090s0110, SapurV1A.0499s0090, SapurV1A.0213s0090, SapurV1A.2134s0030, SapurV1A.0690s0040, SapurV1A.1981s0030, SapurV1A.0150s0080, SapurV1A.0043s0350, SapurV1A.1414s0060, SapurV1A.1232s0050, SapurV1A.0005s1100, SapurV1A.0200s0160,
SapurV1A.2516s0010, SapurV1A.0017s0960, SapurV1A.0010s0500, SapurV1A.0492s0220, SapurV1A.0060s0410, SapurV1A.0062s0310, SapurV1A.0942s0020, SapurV1A.2164s0010, SapurV1A.0052s0600, SapurV1A.0550s0070, SapurV1A.1124s0080, SapurV1A.1475s0090, SapurV1A.0544s0040, SapurV1A.0147s0190, SapurV1A.1288s0030, SapurV1A.6524s0010, SapurV1A.0228s0300, SapurV1A.1721s0010, SapurV1A.0229s0250, SapurV1A.1293s0060, SapurV1A.0014s0490, SapurV1A.1595s0030, SapurV1A.0620s0160, SapurV1A.6416s0010, SapurV1A.0443s0050,
SapurV1A.1151s0050, SapurV1A.0016s1020, SapurV1A.0962s0030, SapurV1A.0006s1160, SapurV1A.0012s0430, SapurV1A.0002s1180, SapurV1A.2220s0010, SapurV1A.0669s0010, SapurV1A.0038s0320, SapurV1A.0786s0040, SapurV1A.0002s0960, SapurV1A.0179s0140, SapurV1A.0027s0240, SapurV1A.0202s0270, SapurV1A.0680s0040, SapurV1A.0003s0710, SapurV1A.0772s0100, SapurV1A.0043s0560, SapurV1A.1334s0060, SapurV1A.0013s0730, SapurV1A.2286s0050, SapurV1A.0770s0170, SapurV1A.0249s0130, SapurV1A.1521s0010, SapurV1A.1526s0030,
SapurV1A.0001s1460, SapurV1A.0267s0290, SapurV1A.0233s0220, SapurV1A.1515s0020, SapurV1A.0012s0070, SapurV1A.0458s0020, SapurV1A.0214s0420, SapurV1A.1363s0050, SapurV1A.2709s0010, SapurV1A.0080s0050, SapurV1A.2320s0020, SapurV1A.0022s0480, SapurV1A.0142s0420, SapurV1A.0858s0050, SapurV1A.0452s0100, SapurV1A.0047s0350, SapurV1A.0125s0120, SapurV1A.0734s0150, SapurV1A.0365s0210, SapurV1A.1095s0030, SapurV1A.0697s0030, SapurV1A.0484s0020, SapurV1A.0155s0190, SapurV1A.0340s0210, SapurV1A.0174s0090,
SapurV1A.7095s0010, SapurV1A.0196s0050, SapurV1A.0573s0230, SapurV1A.1111s0030, SapurV1A.0111s0040, SapurV1A.0292s0070, SapurV1A.0139s0370, SapurV1A.1827s0010, SapurV1A.0096s0480, SapurV1A.0049s0270, SapurV1A.2891s0050, SapurV1A.1086s0050, SapurV1A.0184s0270, SapurV1A.0105s0320, SapurV1A.0460s0190, SapurV1A.0123s0260, SapurV1A.0105s0250, SapurV1A.0387s0190, SapurV1A.3037s0020, SapurV1A.2027s0040, SapurV1A.0223s0230, SapurV1A.0276s0230, SapurV1A.0332s0170, SapurV1A.0613s0190, SapurV1A.0024s0240,
SapurV1A.0764s0120, SapurV1A.0395s0080, SapurV1A.1571s0090, SapurV1A.0083s0240, SapurV1A.0726s0130, SapurV1A.0480s0210, SapurV1A.0311s0240, SapurV1A.0113s0480, SapurV1A.0260s0060, SapurV1A.0118s0030, SapurV1A.0203s0160, SapurV1A.0593s0160, SapurV1A.0133s0090, SapurV1A.0502s0170, SapurV1A.0122s0370, SapurV1A.0015s0470, SapurV1A.0661s0100, SapurV1A.1022s0100, SapurV1A.0570s0120, SapurV1A.0124s0300, SapurV1A.0432s0030, SapurV1A.0799s0110, SapurV1A.0023s0240, SapurV1A.0726s0020, SapurV1A.1414s0040,
SapurV1A.1144s0150, SapurV1A.0733s0080, SapurV1A.0060s0520, SapurV1A.0406s0050, SapurV1A.2002s0010, SapurV1A.0319s0030, SapurV1A.0846s0100, SapurV1A.0035s0540, SapurV1A.0197s0300, SapurV1A.1169s0040, SapurV1A.0128s0030, SapurV1A.0403s0020, SapurV1A.0533s0050, SapurV1A.0004s0100, SapurV1A.0195s0320, SapurV1A.0261s0300, SapurV1A.0864s0020, SapurV1A.2720s0020, SapurV1A.0544s0130, SapurV1A.0030s0380, SapurV1A.0494s0130, SapurV1A.0705s0120, SapurV1A.0202s0180, SapurV1A.5634s0010, SapurV1A.0682s0080,
SapurV1A.0110s0280, SapurV1A.1114s0020, SapurV1A.0167s0370, SapurV1A.0482s0070, SapurV1A.0015s0700, SapurV1A.4705s0010, SapurV1A.2496s0010, SapurV1A.0843s0050, SapurV1A.0102s0180, SapurV1A.3394s0020, SapurV1A.0707s0130, SapurV1A.0215s0110, SapurV1A.1230s0060, SapurV1A.0404s0030, SapurV1A.0779s0170, SapurV1A.1296s0040, SapurV1A.0100s0300, SapurV1A.1356s0110, SapurV1A.0006s1360, SapurV1A.2356s0040, SapurV1A.0015s0610, SapurV1A.0186s0370, SapurV1A.0693s0120, SapurV1A.0153s0560, SapurV1A.0016s0990,
SapurV1A.0222s0360, SapurV1A.1486s0090, SapurV1A.0362s0080, SapurV1A.0494s0050, SapurV1A.0001s1690, SapurV1A.0412s0010, SapurV1A.2855s0010, SapurV1A.1870s0010, SapurV1A.0014s0250, SapurV1A.0820s0150, SapurV1A.0767s0120, SapurV1A.0127s0130, SapurV1A.1116s0140, SapurV1A.0399s0120, SapurV1A.0447s0130, SapurV1A.0134s0120, SapurV1A.0364s0240, SapurV1A.0199s0070, SapurV1A.0017s1020, SapurV1A.1223s0040, SapurV1A.1329s0040, SapurV1A.0108s0250, SapurV1A.0924s0160, SapurV1A.0883s0090, SapurV1A.0104s0430,
SapurV1A.0385s0040, SapurV1A.0026s0140, SapurV1A.0911s0080, SapurV1A.0633s0130, SapurV1A.0988s0080, SapurV1A.0354s0220, SapurV1A.0049s0210, SapurV1A.0450s0080, SapurV1A.0005s1370, SapurV1A.0400s0080, SapurV1A.0271s0050, SapurV1A.0203s0200, SapurV1A.3068s0010, SapurV1A.0672s0140, SapurV1A.4120s0010, SapurV1A.0080s0380, SapurV1A.0064s0220, SapurV1A.0041s0870, SapurV1A.0147s0040, SapurV1A.0031s0080, SapurV1A.0384s0250, SapurV1A.0659s0160, SapurV1A.0437s0060, SapurV1A.0834s0010, SapurV1A.1093s0020,
SapurV1A.1249s0170, SapurV1A.1092s0150, SapurV1A.2360s0020, SapurV1A.0036s0980, SapurV1A.0616s0060, SapurV1A.0057s0560, SapurV1A.0001s0720, SapurV1A.0076s0060, SapurV1A.0413s0060, SapurV1A.0042s0550, SapurV1A.0338s0200, SapurV1A.0334s0130, SapurV1A.0366s0030, SapurV1A.1436s0100, SapurV1A.0911s0040, SapurV1A.0304s0240, SapurV1A.0226s0130, SapurV1A.0013s0180, SapurV1A.0351s0070, SapurV1A.0754s0080, SapurV1A.0682s0090, SapurV1A.0716s0070, SapurV1A.0051s0530, SapurV1A.0670s0110, SapurV1A.0231s0330,
SapurV1A.0956s0030, SapurV1A.0410s0170, SapurV1A.0489s0030, SapurV1A.2545s0010, SapurV1A.0585s0040, SapurV1A.0069s0130, SapurV1A.0803s0050, SapurV1A.0003s0200, SapurV1A.0034s0070, SapurV1A.0002s0060, SapurV1A.0943s0090, SapurV1A.0281s0330, SapurV1A.0775s0060, SapurV1A.0833s0040, SapurV1A.0976s0150, SapurV1A.0260s0160, SapurV1A.0044s0010, SapurV1A.0296s0120, SapurV1A.0615s0090, SapurV1A.1668s0080, SapurV1A.0072s0340, SapurV1A.0498s0080, SapurV1A.0002s0520, SapurV1A.0207s0230, SapurV1A.0620s0090,
SapurV1A.0215s0020, SapurV1A.3542s0020, SapurV1A.0508s0250, SapurV1A.0962s0100, SapurV1A.1846s0050, SapurV1A.3070s0010, SapurV1A.1156s0150, SapurV1A.0010s0810, SapurV1A.0277s0290, SapurV1A.0593s0210, SapurV1A.1597s0030, SapurV1A.0207s0280, SapurV1A.0595s0130, SapurV1A.0640s0030, SapurV1A.1512s0020, SapurV1A.0272s0160, SapurV1A.1806s0010, SapurV1A.0219s0440, SapurV1A.0668s0070, SapurV1A.1562s0060, SapurV1A.0202s0100, SapurV1A.0055s0400, SapurV1A.0584s0050, SapurV1A.0220s0290, SapurV1A.0208s0270,
SapurV1A.0097s0010, SapurV1A.1294s0020, SapurV1A.0393s0250, SapurV1A.1328s0060, SapurV1A.0616s0050, SapurV1A.0519s0020, SapurV1A.0051s0630, SapurV1A.0155s0170, SapurV1A.1386s0020, SapurV1A.0740s0080, SapurV1A.0255s0030, SapurV1A.0387s0060, SapurV1A.0670s0050, SapurV1A.0723s0100, SapurV1A.0632s0100, SapurV1A.0097s0210, SapurV1A.0453s0150, SapurV1A.0351s0030, SapurV1A.1636s0010, SapurV1A.0384s0290, SapurV1A.1164s0010, SapurV1A.2926s0020, SapurV1A.0179s0010, SapurV1A.0134s0010, SapurV1A.0442s0230,
SapurV1A.2509s0010, SapurV1A.0056s0120, SapurV1A.3373s0020, SapurV1A.0047s0360, SapurV1A.0030s0360, SapurV1A.0321s0110, SapurV1A.0550s0290, SapurV1A.0163s0180, SapurV1A.0006s0650, SapurV1A.0476s0230, SapurV1A.0055s0160, SapurV1A.0024s0520, SapurV1A.1154s0040, SapurV1A.3536s0010, SapurV1A.0136s0270, SapurV1A.0462s0040, SapurV1A.0096s0390, SapurV1A.0331s0030, SapurV1A.5509s0010, SapurV1A.1409s0090, SapurV1A.0881s0050, SapurV1A.0007s0680, SapurV1A.0372s0110, SapurV1A.0646s0150, SapurV1A.2872s0020,
SapurV1A.1428s0120, SapurV1A.0090s0790, SapurV1A.0970s0110, SapurV1A.2801s0020, SapurV1A.0077s0380, SapurV1A.0552s0050, SapurV1A.0317s0220, SapurV1A.0012s0600, SapurV1A.2729s0010, SapurV1A.0015s0950, SapurV1A.1652s0010, SapurV1A.0533s0180, SapurV1A.0322s0090, SapurV1A.3958s0020, SapurV1A.0529s0180, SapurV1A.0061s0300, SapurV1A.1032s0030, SapurV1A.0068s0700, SapurV1A.0690s0190, SapurV1A.0811s0020, SapurV1A.0566s0190, SapurV1A.0498s0180, SapurV1A.1516s0010, SapurV1A.0272s0190, SapurV1A.0172s0230,
SapurV1A.0480s0170, SapurV1A.0183s0180, SapurV1A.1144s0080, SapurV1A.0263s0230, SapurV1A.0447s0190, SapurV1A.0369s0430, SapurV1A.0842s0160, SapurV1A.0622s0030, SapurV1A.0460s0010, SapurV1A.0212s0010, SapurV1A.0045s0610, SapurV1A.0083s0110, SapurV1A.0321s0200, SapurV1A.0430s0070, SapurV1A.0411s0290, SapurV1A.4225s0010, SapurV1A.0088s0100, SapurV1A.0365s0070, SapurV1A.0079s0280, SapurV1A.1361s0130, SapurV1A.0659s0120, SapurV1A.0271s0270, SapurV1A.0241s0030, SapurV1A.1531s0080, SapurV1A.0142s0190,
SapurV1A.0607s0050, SapurV1A.0394s0020, SapurV1A.0782s0030, SapurV1A.0252s0250, SapurV1A.0465s0200, SapurV1A.0027s0660, SapurV1A.0071s0670, SapurV1A.0008s0440, SapurV1A.0776s0040, SapurV1A.6275s0010, SapurV1A.0814s0140, SapurV1A.1032s0100, SapurV1A.0845s0070, SapurV1A.0971s0100, SapurV1A.0014s0860, SapurV1A.0570s0020, SapurV1A.0267s0340, SapurV1A.4043s0010, SapurV1A.0017s0040, SapurV1A.0463s0160, SapurV1A.0823s0160, SapurV1A.0812s0090, SapurV1A.0821s0110, SapurV1A.0065s0010, SapurV1A.5043s0010,
SapurV1A.0349s0120, SapurV1A.0382s0120, SapurV1A.0029s0120, SapurV1A.0115s0170, SapurV1A.0079s0130, SapurV1A.0454s0040, SapurV1A.3450s0010, SapurV1A.0065s0650, SapurV1A.0875s0010, SapurV1A.1758s0010, SapurV1A.0422s0170, SapurV1A.0333s0360, SapurV1A.0163s0460, SapurV1A.0154s0020, SapurV1A.0412s0240, SapurV1A.0406s0030, SapurV1A.0100s0090, SapurV1A.0253s0050, SapurV1A.0125s0540, SapurV1A.0306s0300, SapurV1A.0045s0220, SapurV1A.0376s0060, SapurV1A.0014s0880, SapurV1A.0083s0330, SapurV1A.0071s0610,
SapurV1A.0095s0710, SapurV1A.0130s0370, SapurV1A.0208s0170, SapurV1A.0534s0170, SapurV1A.0657s0180, SapurV1A.0027s0190, SapurV1A.2376s0030, SapurV1A.0832s0110, SapurV1A.0093s0080, SapurV1A.1600s0020, SapurV1A.0603s0030, SapurV1A.1566s0010, SapurV1A.0023s0840, SapurV1A.0015s0990, SapurV1A.0184s0130, SapurV1A.1560s0050, SapurV1A.1919s0010, SapurV1A.1323s0030, SapurV1A.0594s0090, SapurV1A.1294s0030, SapurV1A.0812s0030, SapurV1A.0387s0040, SapurV1A.0774s0090, SapurV1A.0187s0190, SapurV1A.0419s0110,
SapurV1A.0643s0140, SapurV1A.0052s0240, SapurV1A.0716s0160, SapurV1A.0084s0080, SapurV1A.0104s0370, SapurV1A.0108s0010, SapurV1A.0549s0130, SapurV1A.1486s0110, SapurV1A.1168s0080, SapurV1A.0114s0420, SapurV1A.0329s0020, SapurV1A.0002s1230, SapurV1A.3219s0010, SapurV1A.0084s0140, SapurV1A.3517s0010, SapurV1A.0371s0290, SapurV1A.0574s0080, SapurV1A.0089s0320, SapurV1A.4293s0010, SapurV1A.1140s0030, SapurV1A.0014s0120, SapurV1A.3622s0010, SapurV1A.4363s0010, SapurV1A.0024s0440, SapurV1A.0363s0170,
SapurV1A.3015s0020, SapurV1A.5367s0010, SapurV1A.5935s0020, SapurV1A.0014s0710, SapurV1A.0927s0050, SapurV1A.0939s0070, SapurV1A.0216s0350, SapurV1A.0401s0030, SapurV1A.0139s0060, SapurV1A.0709s0140, SapurV1A.0490s0260, SapurV1A.5059s0020, SapurV1A.2046s0010, SapurV1A.0925s0100, SapurV1A.0230s0030, SapurV1A.0029s0500, SapurV1A.2404s0010, SapurV1A.0044s0330, SapurV1A.0168s0180, SapurV1A.0013s0270, SapurV1A.3462s0010, SapurV1A.0557s0210, SapurV1A.0926s0040, SapurV1A.1188s0020, SapurV1A.0036s0580,
SapurV1A.1116s0150, SapurV1A.2824s0010, SapurV1A.6880s0010, SapurV1A.2400s0020, SapurV1A.0102s0110, SapurV1A.0391s0130, SapurV1A.0028s0250, SapurV1A.0295s0290, SapurV1A.0003s0570, SapurV1A.0337s0080, SapurV1A.0222s0050, SapurV1A.2902s0010, SapurV1A.2407s0010, SapurV1A.0027s0460, SapurV1A.0394s0100, SapurV1A.0296s0070, SapurV1A.0752s0020, SapurV1A.0294s0050, SapurV1A.4616s0010, SapurV1A.0001s0970, SapurV1A.0994s0060, SapurV1A.1262s0050, SapurV1A.0093s0520, SapurV1A.4794s0010, SapurV1A.0976s0100,
SapurV1A.0012s0410, SapurV1A.0663s0020, SapurV1A.1340s0010, SapurV1A.2440s0010, SapurV1A.1652s0020, SapurV1A.1909s0020, SapurV1A.0774s0060, SapurV1A.3386s0030, SapurV1A.0726s0150, SapurV1A.4382s0010, SapurV1A.1373s0010, SapurV1A.1101s0010, SapurV1A.0005s1400, SapurV1A.0114s0290, SapurV1A.0113s0020, SapurV1A.0226s0120, SapurV1A.0010s0660, SapurV1A.0486s0240, SapurV1A.0528s0020, SapurV1A.1048s0040, SapurV1A.0079s0530, SapurV1A.0667s0210, SapurV1A.1098s0160, SapurV1A.1544s0080, SapurV1A.0022s0110,
SapurV1A.3478s0020, SapurV1A.0913s0060, SapurV1A.0292s0180, SapurV1A.0453s0020, SapurV1A.0070s0100, SapurV1A.1699s0060, SapurV1A.0079s0240, SapurV1A.0648s0160, SapurV1A.0449s0070, SapurV1A.0480s0270, SapurV1A.1844s0010, SapurV1A.1071s0110, SapurV1A.0161s0220, SapurV1A.0063s0560, SapurV1A.0732s0040, SapurV1A.1869s0050, SapurV1A.0052s0370, SapurV1A.1241s0120, SapurV1A.0282s0030, SapurV1A.0233s0100, SapurV1A.3039s0010, SapurV1A.0008s0450, SapurV1A.1958s0020, SapurV1A.4074s0020, SapurV1A.1255s0100,
SapurV1A.0835s0040, SapurV1A.1835s0060, SapurV1A.0124s0060, SapurV1A.1071s0060, SapurV1A.0242s0060, SapurV1A.0725s0010, SapurV1A.0023s0060, SapurV1A.0010s1160, SapurV1A.4021s0010, SapurV1A.0001s1800, SapurV1A.0007s0020, SapurV1A.0896s0020, SapurV1A.1374s0010, SapurV1A.0155s0060, SapurV1A.0057s0450, SapurV1A.0017s0100, SapurV1A.0009s0300, SapurV1A.0159s0250, SapurV1A.0471s0020, SapurV1A.0077s0020, SapurV1A.0321s0070, SapurV1A.0702s0010, SapurV1A.0129s0240, SapurV1A.0008s1070, SapurV1A.1664s0010,
SapurV1A.1484s0040, SapurV1A.0896s0070, SapurV1A.0717s0040, SapurV1A.1654s0010, SapurV1A.0649s0040, SapurV1A.1142s0060, SapurV1A.0657s0010, SapurV1A.1030s0160, SapurV1A.1913s0030, SapurV1A.0583s0060, SapurV1A.3274s0010, SapurV1A.0164s0510, SapurV1A.0647s0030, SapurV1A.0242s0120, SapurV1A.0126s0380, SapurV1A.1555s0050, SapurV1A.0142s0120, SapurV1A.0004s0390, SapurV1A.1477s0040, SapurV1A.0481s0130, SapurV1A.0090s0260, SapurV1A.0800s0090, SapurV1A.0567s0040, SapurV1A.0146s0160, SapurV1A.2535s0020

Regulon: SapurV1A.0393s0060 targets
